Glutathione biosynthesis in Buttiauxella izardii

Class: Sulfur metabolism. Proteins placed by automatic annotation (unreviewed entries).

Sub-pathway: glutathione from L-cysteine and L-glutamate
Step 1 of 2: glutamate--cysteine ligase (EC 6.3.2.2). Genes: gshA (D6029_22215, A0A3A5JKM2)
  L-cysteine + L-glutamate + ATP = gamma-L-glutamyl-L-cysteine + ADP + phosphate + H(+) [RHEA:13285]
Step 2 of 2: glutathione synthase (EC 6.3.2.3). Genes: gshB (D6029_11395, A0A3A5JY20)
  gamma-L-glutamyl-L-cysteine + glycine + ATP = glutathione + ADP + phosphate + H(+) [RHEA:13557]
